Organism: Trifolium pratense
Source: MapMan bin assignment (PLAZA 5.0)

Remodeling factor (1):
TPR.G38052

Methyltransferase (4):
TPR.G12077, TPR.G37023, TPR.G2775, TPR.G24108

Regulatory cofactor (5):
TPR.G21869, TPR.G35905, TPR.G23473, TPR.G3632, TPR.G23454

Chromomethylase (5):
TPR.G19244, TPR.G25144, TPR.G25460, TPR.G31310, TPR.G32699

ASI1-AIPP1-EDM2 silencing regulator complex (8):
TPR.G1336, TPR.G11988, TPR.G37286, TPR.G12053, TPR.G23605, TPR.G28303, TPR.G3853, TPR.G32124

BRAT1-BRP1 anti-silencing regulator complex (2):
TPR.G7945, TPR.G34234

MapMan bin: Chromatin organisation > DNA methylation > RNA-independent DNA methylation
Identifier: 12.5.2
Parent bin: Chromatin organisation > DNA methylation
Child terms with annotated genes: Chromatin organisation > DNA methylation > RNA-independent DNA methylation > chromatin remodeling factor (DDM1) (1); Chromatin organisation > DNA methylation > RNA-independent DNA methylation > DNA methyltransferase (MET) (4); Chromatin organisation > DNA methylation > RNA-independent DNA methylation > regulatory cofactor (ORTH/VIM) (5); Chromatin organisation > DNA methylation > RNA-independent DNA methylation > DNA chromomethylase (CMT) (5); Chromatin organisation > DNA methylation > RNA-independent DNA methylation > ASI1-AIPP1-EDM2 chromatin silencing regulator complex (8); Chromatin organisation > DNA methylation > RNA-independent DNA methylation > BRAT1-BRP1 anti-silencing regulator complex (2)
